Pathway: Sphingolipid metabolism - Macrobrachium nipponense (oriental river prawn)
KEGG pathway mnz00600
Organism: Macrobrachium nipponense (oriental river prawn) (Eukaryotes > Animals > other Arthropods > Crustaceans)
Genes are placed on KEGG's reference pathway by orthology. The organism may not use every step.
Class: Metabolism > Lipid metabolism

Sphingosine biosynthesis (module M00099, complete in this genome)
1. Palmitoyl-CoA => 3-Dehydrosphinganine. Palmitoyl-CoA + L-Serine <=> 3-Dehydrosphinganine + CoA + CO2 (R01281, EC 2.3.1.50). Catalysed by serine palmitoyltransferase: 135205330, 135210647, 135211384.
2. 3-Dehydrosphinganine => Sphinganine. Sphinganine + NADP+ <=> 3-Dehydrosphinganine + NADPH + H+ (R02978, EC 1.1.1.102). Catalysed by 3-dehydrosphinganine reductase: Kdsr (135213462).
3. Sphinganine => Dihydroceramide. Acyl-CoA + Sphinganine <=> CoA + Dihydroceramide (R06517, EC 2.3.1.291). Catalysed by sphingoid base N-palmitoyltransferase: 135213038, 135213039, 135213040, 135213314, 135213036.
4. Dihydroceramide => N-Acylsphingosine. Dihydroceramide + 2 Ferrocytochrome b5 + Oxygen + 2 H+ <=> N-Acylsphingosine + 2 Ferricytochrome b5 + 2 H2O (R06519, EC 1.14.19.17). Catalysed by sphingolipid 4-desaturase/C4-monooxygenase: ifc (135208779).
5. N-Acylsphingosine => Sphingosine. N-Acylsphingosine + H2O <=> Fatty acid + Sphingosine (R01494, EC 3.5.1.23). Catalysed by alkaline ceramidase: bwa (135208458); acid ceramidase: 135227001; neutral ceramidase: CDase (135200310).

Sphingosine degradation (module M00100, complete in this genome)
1. Sphingosine => Sphingosine 1-phosphate. Sphingosine + ATP <=> Sphingosine 1-phosphate + ADP (R01926, EC 2.7.1.91). Catalysed by sphingosine kinase: 135202225.
2. Sphingosine 1-phosphate => Ethanolamine phosphate. Sphingosine 1-phosphate <=> Ethanolamine phosphate + Hexadecenal (R06516, EC 4.1.2.27). Catalysed by sphinganine-1-phosphate aldolase: 135200893, Sply (135202287).

Further reactions
  N-Acylsphingosine => Glucosylceramide. UDP-glucose + N-Acylsphingosine <=> UDP + Glucosylceramide (R01497, EC 2.4.1.80). Catalysed by ceramide glucosyltransferase: GlcT (135210140).
  Dihydroceramide => Sphinganine. Dihydroceramide + H2O <=> Fatty acid + Sphinganine (R06518, EC 3.5.1.23). Catalysed by acid ceramidase: 135227001; neutral ceramidase: CDase.
  Sphinganine => Sphinganine 1-phosphate. ATP + Sphinganine <=> ADP + Sphinganine 1-phosphate (R02976, EC 2.7.1.91). Catalysed by sphingosine kinase: 135202225.
  Sphinganine 1-phosphate => Ethanolamine phosphate. Sphinganine 1-phosphate <=> Ethanolamine phosphate + Hexadecanal (R02464, EC 4.1.2.27). Catalysed by sphinganine-1-phosphate aldolase: 135200893, Sply.
  Sphinganine 1-phosphate => Sphinganine. Sphinganine 1-phosphate + H2O <=> Sphinganine + Orthophosphate (R06520, EC 3.1.3.4). Catalysed by phospholipid phosphatase: 135214752, 135214753, 135214914, 135215648.
  Phytoceramide => Phytosphingosine. Phytoceramide + H2O <=> Fatty acid + Phytosphingosine (R06528, EC 3.5.1.23). Catalysed by acid ceramidase: 135227001; neutral ceramidase: CDase.
  N-Acylsphingosine => Ceramide 1-phosphate. ATP + N-Acylsphingosine <=> ADP + Ceramide 1-phosphate (R01495, EC 2.7.1.138). Catalysed by ceramide kinase: 135198126.
  Ceramide 1-phosphate => N-Acylsphingosine. Ceramide 1-phosphate + H2O <=> N-Acylsphingosine + Orthophosphate (R06522, EC 3.1.3.4). Catalysed by phospholipid phosphatase: 135214752, 135214753, 135214914, 135215648.
  Sphingomyelin => N-Acylsphingosine. Sphingomyelin + H2O <=> N-Acylsphingosine + Choline phosphate (R02541, EC 3.1.4.12). Catalysed by sphingomyelin phosphodiesterase: 135213205, 135214831, 135206829, 135206923, 135210767, 135210821, 135197181, 135211570; sphingomyelin phosphodiesterase 2: 135211048; sphingomyelin phosphodiesterase 3: 135216683; sphingomyelin phosphodiesterase 4: 135218337.
  N-Acylsphingosine <=> Sphingomyelin. N-Acylsphingosine + Phosphatidylcholine <=> Sphingomyelin + 1,2-Diacyl-sn-glycerol (R08969, EC 2.7.8.27). Catalysed by sphingomyelin synthase / ceramide phosphoethanolamine synthase / phosphatidylethanolamine phospholipase C: 135205791.
  N-Acylsphingosine => Ceramide phosphoethanolamine. Phosphatidylethanolamine + N-Acylsphingosine <=> Ceramide phosphoethanolamine + 1,2-Diacyl-sn-glycerol (R13541, EC 2.7.8.48). Catalysed by sphingomyelin synthase / ceramide phosphoethanolamine synthase / phosphatidylethanolamine phospholipase C: 135205791.
  Galactosylceramide => Sulfatide. 3'-Phosphoadenylyl sulfate + Galactosylceramide <=> Adenosine 3',5'-bisphosphate + Sulfatide (R04017, EC 2.8.2.11). Catalysed by galactosylceramide sulfotransferase: 135214295, 135216839, 135220905, 135198157, 135212925.
  Sulfatide => Galactosylceramide. Sulfatide + H2O <=> Galactosylceramide + Sulfate (R04856, EC 3.1.6.8). Catalysed by arylsulfatase A: 135216013.
  Digalactosylceramide => Digalactosylceramide sulfate. 3'-Phosphoadenylyl sulfate + Digalactosylceramide <=> Adenosine 3',5'-bisphosphate + Digalactosylceramide sulfate (R05105, EC 2.8.2.11). Catalysed by galactosylceramide sulfotransferase: 135214295, 135216839, 135220905, 135198157, 135212925.
  Sphingosine => N-Acylsphingosine. Acyl-CoA + Sphingosine <=> CoA + N-Acylsphingosine (R01496, EC 2.3.1.291). Catalysed by sphingoid base N-palmitoyltransferase: 135213038, 135213039, 135213040, 135213314, 135213036.
  Glucosylceramide => N-Acylsphingosine. Glucosylceramide + H2O <=> D-Glucose + N-Acylsphingosine (R01498, EC 3.2.1.45). Catalysed by glucosylceramidase: 135199954, 135205394, 135205395, 135210019, 135225862, 135226190; non-lysosomal glucosylceramidase: 135210983.
  Lactosylceramide => Glucosylceramide. Lactosylceramide + H2O <=> Glucosylceramide + D-Galactose (R03355, EC 3.2.1.23). Catalysed by beta-galactosidase: 135213631, 135219328, 135205342.
  Lactosylceramide => Lactosylceramide sulfate. 3'-Phosphoadenylyl sulfate + Lactosylceramide <=> Adenosine 3',5'-bisphosphate + Lactosylceramide sulfate (R12960, EC 2.8.2.11). Catalysed by galactosylceramide sulfotransferase: 135214295, 135216839, 135220905, 135198157, 135212925.
  Lactosylceramide sulfate => Lactosylceramide. Lactosylceramide sulfate + H2O <=> Lactosylceramide + Sulfate (R12961, EC 3.1.6.8). Catalysed by arylsulfatase A: 135216013.
  Gangliotriaosylceramide-II3 sulfate => Lactosylceramide sulfate. Gangliotriaosylceramide-II3 sulfate + H2O <=> Lactosylceramide sulfate + N-Acetyl-D-galactosamine (R12963, EC 3.2.1.52). Catalysed by hexosaminidase: 135213563, 135213649, 135205607, 135220831, 135222038, 135222039, 135208035, 135208038, 135210206, 135212715, 135212716.
  Sphingosine 1-phosphate => Sphingosine. Sphingosine 1-phosphate + H2O <=> Sphingosine + Orthophosphate (R06521, EC 3.1.3.4). Catalysed by phospholipid phosphatase: 135214752, 135214753, 135214914, 135215648.
  Globoside => alpha-D-Galactosyl-(1->4)-beta-D-galactosyl-(1->4)-beta-D-glucosyl-(1<->1)-ceramide. alpha-D-Galactosyl-(1->4)-beta-D-galactosyl-(1->4)-beta-D-glucosyl-(1<->1)-ceramide + N-Acetyl-D-galactosamine <=> Globoside + H2O (R04184, EC 3.2.1.52). Catalysed by hexosaminidase: 135213563, 135213649, 135205607, 135220831, 135222038, 135222039, 135208035, 135208038, 135210206, 135212715, 135212716.
  D-Galactosyl-N-acetyl-D-galactosaminyl-(N-acetylneuraminyl)-D-galactosyl-D-glucosylceramide => N-Acetyl-D-galactosaminyl-(N-acetylneuraminyl)-D-galactosyl-D-glucosylceramide. D-Galactosyl-N-acetyl-D-galactosaminyl-(N-acetylneuraminyl)-D-galactosyl-D-glucosylceramide + H2O <=> N-Acetyl-D-galactosaminyl-(N-acetylneuraminyl)-D-galactosyl-D-glucosylceramide + D-Galactose (R04633, EC 3.2.1.23). Catalysed by beta-galactosidase: 135213631, 135219328, 135205342.
  N-Acetyl-D-galactosaminyl-(N-acetylneuraminyl)-D-galactosyl-D-glucosylceramide => GM3. N-Acetyl-D-galactosaminyl-(N-acetylneuraminyl)-D-galactosyl-D-glucosylceramide + H2O <=> GM3 + N-Acetyl-D-galactosamine (R04586, EC 3.2.1.52). Catalysed by hexosaminidase: 135213563, 135213649, 135205607, 135220831, 135222038, 135222039, 135208035, 135208038, 135210206, 135212715, 135212716.
  GA1 => GA2. GA1 + H2O <=> GA2 + D-Galactose (R05112, EC 3.2.1.23). Catalysed by beta-galactosidase: 135213631, 135219328, 135205342.
  GA2 => Lactosylceramide. GA2 + H2O <=> Lactosylceramide + N-Acetyl-D-galactosamine (R03492, EC 3.2.1.52). Catalysed by hexosaminidase: 135213563, 135213649, 135205607, 135220831, 135222038, 135222039, 135208035, 135208038, 135210206, 135212715, 135212716.
  D-Glucosylsphingosine => Sphingosine. D-Glucosylsphingosine + H2O <=> D-Glucose + Sphingosine (R13178, EC 3.2.1.45). Catalysed by glucosylceramidase: 135199954, 135205394, 135205395, 135210019, 135225862, 135226190; non-lysosomal glucosylceramidase: 135210983.

Other genes on the map
  135212141: ganglioside GM2 activator-like [K12383]
  Sap-r (135198616): LOW QUALITY PROTEIN: prosaposin-like [K12382]

Modules complete in this genome
  Sphingosine biosynthesis (M00099)
  Sphingosine degradation (M00100)
  Ceramide biosynthesis (M00094)
